Heme O biosynthesis in Dyadobacter sediminis

Class: Porphyrin-containing compound metabolism. Proteins placed by automatic annotation (unreviewed entries).

Sub-pathway: heme O from protoheme
Step 1 of 1: heme o synthase (EC 2.5.1.141). Genes: cyoE (FEM55_20215, A0A5R9K884)
  heme b + (2E,6E)-farnesyl diphosphate + H2O = Fe(II)-heme o + diphosphate [RHEA:28070]
